# Vesicle trafficking > post-Golgi trafficking > coat protein recruiting > ARF-GTPase guanyl-nucleotide exchange > ARF-GEF factor (GBF)

Organism: Carpinus fangiana
Source: MapMan bin assignment (PLAZA 5.0)

Genes assigned to this bin (3):
- Cfa001430
- Cfa003276
- Cfa007592

Identifier: 22.3.2.2.1
Parent bin: Vesicle trafficking > post-Golgi trafficking > coat protein recruiting > ARF-GTPase guanyl-nucleotide exchange
